# Nitrogen metabolism - Neobacillus novalis
KEGG pathway nnv00910
Organism: Neobacillus novalis (Prokaryotes > Bacteria > Bacilli > Neobacillus)
Genes are placed on KEGG's reference pathway by orthology. The organism may not use every step.
Class: Metabolism > Energy metabolism

The biological process of the nitrogen cycle is a complex interplay among different microorganisms catalyzing different reactions, where nitrogen is found in various oxidation states ranging from +5 in nitrate to -3 in ammonia. The core nitrogen cycle involves four reduction pathways and two oxidation pathways. Nitrogen fixation is the process of reducing atmospheric molecular nitrogen to ammonia, a biologically useful reduced form incorporated into amino acids and other vital compounds. The ability of fixing atmospheric nitrogen by the nitrogenase enzyme complex is present in restricted prokaryotes (diazotrophs). The other reduction pathways are assimilatory nitrate reduction and dissimilatory nitrate reduction both for conversion to ammonia, and denitrification. Denitrification is a respiration in which nitrate or nitrite is reduced as a terminal electron acceptor under low oxygen or anoxic conditions, producing gaseous nitrogen compounds (N2, NO and N2O) to the atmosphere. The two oxidation pathways are nitrification and anaerobic ammonium oxidation (anammox). Nitrification is the oxidation of ammonia (NH3) with oxygen into nitrite followed by the oxidation of nitrite into nitrate. The first step is performed by ammonia-oxidizing microorganisms (e.g., Nitrosomonas and Nitrosococcus) and the second step by nitrite-oxidizing microorganisms (e.g., Nitrobacter). Anammox is a biochemical process of oxidizing ammonium (NH4+) into dinitrogen gas (N2) using nitrite as an electron acceptor. It occurs in the anammoxosome, a membrane bound compartment inside the cytoplasm, of anammox bacteria (e.g., Planctomycetes).

Dissimilatory nitrate reduction, nitrate => ammonia (module M00530, complete in this genome)
(1) Nitrate => Nitrite. Nitrite + Acceptor + H2O <=> Nitrate + Reduced acceptor (R00798, EC 1.7.99.-). Catalysed by nitrate reductase / nitrite oxidoreductase, alpha subunit: QNH39_14340; nitrate reductase / nitrite oxidoreductase, beta subunit: narH (QNH39_14335); assimilatory nitrate reductase catalytic subunit: QNH39_06005; nitrate reductase gamma subunit: narI (QNH39_14325). Alternatively: Nitrate + Hydroquinone <=> Nitrite + Quinone + H2O (R09497, EC 1.7.5.1). Catalysed by nitrate reductase / nitrite oxidoreductase, alpha subunit: QNH39_14340; nitrate reductase / nitrite oxidoreductase, beta subunit: narH; nitrate reductase gamma subunit: narI.
(2) Nitrite => Ammonia. Ammonia + 3 NAD+ + 2 H2O <=> Nitrite + 3 NADH + 3 H+ (R00787, EC 1.7.1.4). Catalysed by nitrite reductase [NAD(P)H] small subunit: nirD (QNH39_02445); nitrite reductase [NAD(P)H] large subunit: nirB (QNH39_02440). Alternatively: Ammonia + 2 H2O + 6 Ferricytochrome c <=> Nitrite + 6 Ferrocytochrome c + 6 H+ (R05712, EC 1.7.2.2). Catalysed by nitrite reductase (cytochrome c-552): QNH39_20735; cytochrome c nitrite reductase small subunit: QNH39_20740.

Denitrification, nitrate => nitrogen (module M00529, partly present)
(1) Nitrate <=> Nitrite. Reaction R00798 (QNH39_14340, narH, QNH39_06005, narI), as in step 1 of module M00530.
(2) Nitrite => Nitric oxide. Nitric oxide + H2O + Ferricytochrome c <=> Nitrite + Ferrocytochrome c + H+ (R00783, EC 1.7.2.1). Catalysed by nitrite reductase (NO-forming): QNH39_23345. Alternatively: Nitric oxide + H2O + Oxidized azurin <=> Nitrite + Reduced azurin + H+ (R00785, EC 1.7.2.1). Catalysed by nitrite reductase (NO-forming): QNH39_23345.
(3) Nitric oxide => Nitrous oxide. Reaction R00294. No gene is listed for this step.
(4) Nitrous oxide => Nitrogen. Nitrogen + 2 Ferricytochrome c + H2O <=> Nitrous oxide + 2 Ferrocytochrome c + 2 H+ (R02804, EC 1.7.2.4). Catalysed by nitrous-oxide reductase: nosZ (QNH39_27400).

Further reactions
Nitrite => Ammonia. Ammonia + 3 NADP+ + 2 H2O <=> Nitrite + 3 NADPH + 3 H+ (R00789, EC 1.7.1.4). Catalysed by nitrite reductase [NAD(P)H] small subunit: nirD; nitrite reductase [NAD(P)H] large subunit: nirB.
Carbamoyl phosphate => Carbamate. ATP + Carbamate <=> ADP + Carbamoyl phosphate (R01395, EC 2.7.2.2). Catalysed by carbamate kinase: arcC (QNH39_21400).
Ammonia => L-Glutamine. ATP + L-Glutamate + Ammonia <=> ADP + Orthophosphate + L-Glutamine (R00253, EC 6.3.1.2). Catalysed by glutamine synthetase: glnA (QNH39_10200).
L-Glutamate <=> Ammonia. L-Glutamate + NAD+ + H2O <=> 2-Oxoglutarate + Ammonia + NADH + H+ (R00243, EC 1.4.1.2). Catalysed by glutamate dehydrogenase: QNH39_17625, QNH39_21895.
L-Glutamate <=> Ammonia. L-Glutamate + NADP+ + H2O <=> 2-Oxoglutarate + Ammonia + NADPH + H+ (R00248, EC 1.4.1.13, 1.4.1.4). Catalysed by glutamate dehydrogenase (NADP+): gdhA (QNH39_27560); glutamate synthase (NADPH) large chain: QNH39_06825.
L-Glutamine => L-Glutamate. 2 L-Glutamate + NADP+ <=> L-Glutamine + 2-Oxoglutarate + NADPH + H+ (R00114, EC 1.4.1.13). Catalysed by glutamate synthase (NADPH) large chain: QNH39_06825.
CO2 => HCO3-. HCO3- + H+ <=> CO2 + H2O (R10092, EC 4.2.1.1). Catalysed by carbonic anhydrase: QNH39_20940.
Hydroxylamine => Ammonia. Ammonia + NAD+ + H2O <=> Hydroxylamine + NADH + H+ (R00143, EC 1.7.99.1). Catalysed by hydroxylamine reductase: hcp (QNH39_17290).
2-Nitropropane => Nitrite. Ethylnitronate + Oxygen + Reduced FMN <=> Acetaldehyde + Nitrite + FMN + H2O (R00025, EC 1.13.12.16). Catalysed by nitronate monooxygenase: QNH39_13490, QNH39_14370, QNH39_16270.

Other genes on the map
QNH39_16385: MFS transporter [K02575]
QNH39_16390: MFS transporter [K02575]

Modules complete in this genome
Assimilatory nitrate reduction, nitrate => ammonia (M00531)
Dissimilatory nitrate reduction, nitrate => ammonia (M00530)
